Phosphonate and phosphinate metabolism - Solitalea canadensis
KEGG pathway scn00440
Organism: Solitalea canadensis (Prokaryotes > Bacteria > Bacteroidota > Solitalea)
The steps and any description are KEGG's general ones. This genome's genes are matched to them by orthology.
Class: Metabolism > Metabolism of other amino acids

Natural products containing carbon-phosphorous bonds, so-called C-P compounds, are derivatives of phosphonate and phosphinate with substitution of alkyl group for hydrogen of phosphorus-hydrogen bonds. C-P compounds have been found in many organisms, but only protists and bacteria, mostly Actinobacteria, have biosynthetic capacity. A common reaction in the biosynthetic pathway is C-P bond forming reaction from phosphoenolpyruvate (PEP) to phosphonopyruvate (PnPy) catalyzed by PEP phosphomutase. 2-Aminoethylphosphonate (AEP) is the most abundant C-P compound in the natural world. AEP derivatives include phosphonoprotein, phosphonoglycan, and phosphonolipid. Other known C-P compounds are bioactive substances used in medicine (antibiotics) and agriculture (herbicide) such as fosfomycin, FR-33289, rhizocticin, and bialaphos.

Reactions
- alpha-D-Ribose 1,2-cyclic phosphate 5-phosphate => D-Ribose 1,5-bisphosphate. alpha-D-Ribose 1,2-cyclic phosphate 5-phosphate + H2O <=> D-Ribose 1,5-bisphosphate (R10205, EC 3.1.4.55). Catalysed by phosphoribosyl 1,2-cyclic phosphate phosphodiesterase: Solca_0803.
- N-Monomethyl-2-aminoethylphosphonate => Phosphonoacetaldehyde. N-Monomethyl-2-aminoethylphosphonate + Oxygen + H2O <=> Phosphonoacetaldehyde + Methylamine + Hydrogen peroxide (R13384, EC 1.5.3.27). Catalysed by 2-(methylaminoethyl)phosphonate oxidase: Solca_2496.
- 2-Aminoethylphosphonate => Phosphonoacetaldehyde. 2-Aminoethylphosphonate + Oxygen + H2O <=> Phosphonoacetaldehyde + Ammonia + Hydrogen peroxide (R13389, EC 1.5.3.27). Catalysed by 2-(methylaminoethyl)phosphonate oxidase: Solca_2496.
